2382163.3 (emmamglass/ProbioticsAndWomensHealth): Glycerolipid metabolism
Organism: Streptococcus koreensis
8 reactions and 11 genes.
The model file names no subsystems; reactions are grouped by the subsystem or pathway that their identifiers have in BiGG, VMH, KEGG or MetaCyc, so a group may be only a fragment of its pathway.
Identifiers like sip:N597_05370 are KEGG genes, often of other species, which seem to stand in for this genome's matching genes.

- Phosphatidylglycerol + Diglucosyl-diacylglycerol <-> Glycerophosphoglycoglycerolipid + 1,2-Diacyl-sn-glycerol in the cytosol. Phosphatidylglycerol:Membrane-Derived-Oligosaccharide-D-Glucose Glycerophosphotransferase (EC 2.7.8.20), encoded by sip:N597_05370.
- ATP + 1,2-Diacyl-sn-glycerol <-> ADP + H+ + 1,2-diacyl-sn-glycerol 3-phosphate in the cytosol. ATP:1,2-diacylglycerol 3-phosphotransferase (EC 2.7.1.107), encoded by ski:D7D50_07105 or apr:Apre_0330.
- UDP-glucose + 1,2-Diacyl-sn-glycerol <-> Glcbeta1->3acyl2Gro + UDP in the cytosol. UDPglucose:1,2-diacylglycerol 3-D-glucosyltransferase (EC 2.4.1.157, 2.4.1.336), encoded by stri:C7M71_001420.
- Triglyceride + CoA <-> Acyl-CoA + 1,2-Diacyl-sn-glycerol in the cytosol. Acyl-Coa:1,2-Diacyl-Sn-Glycerol O-Acyltransferase (EC 2.3.1.20), encoded by cgy:CGLY_07310 or kphy:AOZ06_42740.
- 2,3-Di-O-acyl-1-O-(6-O-alpha-D-galactosyl-beta-D-galactosyl)-D- glycerol + H2O <-> MGDG + alpha-D-Galactose in the cytosol. Digalactosyl-diacylglycerol galactohydrolase (EC 3.2.1.22), encoded by sig:N596_01505 or fpla:A4U99_12085.
- Glycerol + NAD <-> Glycerone + NADH + H+ in the cytosol. Glycerol:Nad+ 2-Oxidoreductase (EC 1.1.1.6), encoded by stra:ATM98_08265.
- Glycerol-3-phosphate + H2O -> Glycerol + Phosphate in the cytosol. Sn-Glycerol-3-Phosphate Phosphohydrolase (EC 3.1.3.21), encoded by vig:BKP57_15180.
- ATP + Glycerol <-> ADP + H+ + Glycerol-3-phosphate in the cytosol. ATP:glycerol 3-phosphotransferase (EC 2.7.1.30), encoded by ski:D7D50_07315.